A KEGG organism pathway
Organism: Neisseria mucosa FDAARGOS_260 (Prokaryotes > Bacteria > Betaproteobacteria > Neisseria)
The steps and any description are KEGG's general ones. This genome's genes are matched to them by orthology.

Genes
mfd (A6J88_09160): transcription-repair coupling factor [K03723; EC 5.6.2.4]
A6J88_08755: excinuclease ABC subunit UvrA [K03701]
A6J88_12140: excinuclease ABC subunit B [K03702]
uvrC (A6J88_08415): excinuclease ABC subunit UvrC [K03703]
uvrD (A6J88_06095): DNA helicase II [K03657; EC 5.6.2.4]
A6J88_01900: DNA polymerase I [K02335; EC 2.7.7.7]
A6J88_13375: NAD-dependent DNA ligase LigA [K01972; EC 6.5.1.2]

The pathway described above: Nucleotide excision repair - Neisseria mucosa FDAARGOS_260
KEGG pathway nsi03420
Class: Genetic Information Processing > Replication and repair
